Wbp1l
Organism: Rattus norvegicus (translated from human by orthology)
Identifier: A0A8I6B248

Regulation collected from pathway and interaction resources:
A0A0G2JSI8 regulates transcription of Wbp1l [HTRIdb; PMID 20610535]